# Lysosome - Chelonoidis abingdonii (Abingdon island giant tortoise)
KEGG pathway cabi04142
Organism: Chelonoidis abingdonii (Abingdon island giant tortoise) (Eukaryotes > Animals > Reptiles > Testudines)
Projected from a reference pathway through KEGG orthologs, so not all of it need apply to this organism.
Class: Cellular Processes > Transport and catabolism

## Genes
  PIKFYVE (116816078): 1-phosphatidylinositol 3-phosphate 5-kinase isoform X1 [K00921; EC 2.7.1.150]
  LIPA (116818983): lysosomal acid lipase/cholesteryl ester hydrolase [K01052; EC 3.1.1.13]
  116818990: lysosomal acid lipase/cholesteryl ester hydrolase-like isoform X1 [K01052; EC 3.1.1.13]
  116818991: lysosomal acid lipase/cholesteryl ester hydrolase-like [K01052; EC 3.1.1.13]
  PPT1 (116830228): palmitoyl-protein thioesterase 1 [K01074; EC 3.1.2.22]
  NAGPA (116819176): N-acetylglucosamine-1-phosphodiester alpha-N-acetylglucosaminidase isoform X1 [K01125; EC 3.1.4.45]
  GALNS (116815680): N-acetylgalactosamine-6-sulfatase isoform X2 [K01132; EC 3.1.6.4]
  ARSA (116838333): arylsulfatase A [K01134; EC 3.1.6.8]
  ARSB (116821374): arylsulfatase B [K01135; EC 3.1.6.12]
  IDS (116824492): iduronate 2-sulfatase [K01136; EC 3.1.6.13]
  GNS (116821812): N-acetylglucosamine-6-sulfatase [K01137; EC 3.1.6.14]
  116830695: N-acetylglucosamine-6-sulfatase-like [K01137; EC 3.1.6.14]
  DNASE2 (116830802): LOW QUALITY PROTEIN: deoxyribonuclease-2-alpha [K01158; EC 3.1.22.1]
  DNASE2B (116835759): deoxyribonuclease-2-beta [K01158; EC 3.1.22.1]
  NEU1 (116829877): sialidase-1 [K01186; EC 3.2.1.18]
  GLA (116819984): alpha-galactosidase A isoform X1 [K01189; EC 3.2.1.22]
  MANBA (116826292): beta-mannosidase [K01192; EC 3.2.1.25]
  GUSB (116821332): beta-glucuronidase isoform X1 [K01195; EC 3.2.1.31]
  116818136: hyaluronidase-1-like [K01197; EC 3.2.1.35]
  HYAL4 (116818139): hyaluronidase-4 [K01197; EC 3.2.1.35]
  SPAM1 (116818140): hyaluronidase PH-20 [K01197; EC 3.2.1.35]
  HYAL1 (116835999): hyaluronidase-1 [K01197; EC 3.2.1.35]
  116836000: LOW QUALITY PROTEIN: hyaluronidase-2-like [K01197; EC 3.2.1.35]
  HYAL3 (116836001): hyaluronidase-3 [K01197; EC 3.2.1.35]
  HYAL2 (116836008): hyaluronidase-2 [K01197; EC 3.2.1.35]
  116839678: hyaluronidase-4-like [K01197; EC 3.2.1.35]
  GBA1 (116817238): lysosomal acid glucosylceramidase isoform X1 [K01201; EC 3.2.1.45]
  GALC (116821219): galactocerebrosidase isoform X1 [K01202; EC 3.2.1.46]
  116824402: alpha-N-acetylgalactosaminidase-like [K01204; EC 3.2.1.49]
  NAGA (116828655): alpha-N-acetylgalactosaminidase [K01204; EC 3.2.1.49]
  NAGLU (116820366): alpha-N-acetylglucosaminidase isoform X2 [K01205; EC 3.2.1.50]
  FUCA1 (116830216): tissue alpha-L-fucosidase [K01206; EC 3.2.1.51]
  FUCA2 (116833312): plasma alpha-L-fucosidase isoform X1 [K01206; EC 3.2.1.51]
  IDUA (116823765): alpha-L-iduronidase isoform X1 [K01217; EC 3.2.1.76]
  CTSC (116818082): dipeptidyl peptidase 1 [K01275; EC 3.4.14.1]
  TPP1 (116818179): tripeptidyl-peptidase 1 [K01279; EC 3.4.14.9]
  116821549: mast cell protease 1A-like [K01319; EC 3.4.21.20]
  116824255: mast cell protease 1A-like isoform X2 [K01319; EC 3.4.21.20]
  116824333: mast cell protease 1A-like [K01319; EC 3.4.21.20]
  116824401: mast cell protease 1A-like [K01319; EC 3.4.21.20]
  116830792: cathepsin G [K01319; EC 3.4.21.20]
  CTSB (116815292): cathepsin B [K01363; EC 3.4.22.1]
  116821634: procathepsin L-like [K01365; EC 3.4.22.15]
  CTSL (116837933): procathepsin L [K01365; EC 3.4.22.15]
  CTSH (116833068): pro-cathepsin H [K01366; EC 3.4.22.16]
  116817621: cathepsin S-like [K01368; EC 3.4.22.27]
  116817622: cathepsin S-like [K01368; EC 3.4.22.27]
  116817623: cathepsin S-like [K01368; EC 3.4.22.27]
  116817624: cathepsin S-like [K01368; EC 3.4.22.27]
  LGMN (116823092): legumain isoform X1 [K01369; EC 3.4.22.34]
  116817633: cathepsin K-like [K01371; EC 3.4.22.38]
  116817658: cathepsin K [K01371; EC 3.4.22.38]
  116838840: LOW QUALITY PROTEIN: cathepsin F-like [K01373; EC 3.4.22.41]
  CTSO (116824087): cathepsin O [K01374; EC 3.4.22.42]
  CTSD (116819188): cathepsin D [K01379; EC 3.4.23.5]
  CTSE (116832075): cathepsin E [K01382; EC 3.4.23.34]
  116834455: cathepsin E-like [K01382; EC 3.4.23.34]
  AGA (116826663): N(4)-(beta-N-acetylglucosaminyl)-L-asparaginase isoform X1 [K01444; EC 3.5.1.26]
  SGSH (116834881): N-sulfoglucosamine sulfohydrolase [K01565; EC 3.10.1.1]
  ATP6V1H (116821463): V-type proton ATPase subunit H [K02144]
  ATP6V1A (116820873): V-type proton ATPase catalytic subunit A [K02145; EC 7.1.2.2]
  116825333: V-type proton ATPase catalytic subunit A-like [K02145; EC 7.1.2.2]
  ATP6V0D2 (116828274): V-type proton ATPase subunit d 2 [K02146]
  ATP6V0D1 (116829589): V-type proton ATPase subunit d 1 isoform X1 [K02146]
  ATP6V1B1 (116814672): V-type proton ATPase subunit B, kidney isoform [K02147]
  ATP6V1B2 (116839829): V-type proton ATPase subunit B, brain isoform [K02147]
  ATP6V1C1 (116819521): V-type proton ATPase subunit C 1 isoform X1 [K02148]
  ATP6V1C2 (116826549): V-type proton ATPase subunit C 2 isoform X1 [K02148]
  ATP6V1D (116821480): V-type proton ATPase subunit D isoform X1 [K02149]
  ATP6V1E1 (116830088): V-type proton ATPase subunit E 1 [K02150]
  ATP6V1F (116837621): V-type proton ATPase subunit F [K02151]
  ATP6V1G3 (116819286): V-type proton ATPase subunit G 3 [K02152]
  ATP6V1G2 (116829886): V-type proton ATPase subunit G 2 [K02152]
  ATP6V1G1 (116835187): LOW QUALITY PROTEIN: V-type proton ATPase subunit G 1 [K02152]
  ATP6V0E1 (116837246): V-type proton ATPase subunit e 1 [K02153]
  ATP6V0A1 (116820369): V-type proton ATPase 116 kDa subunit a isoform X1 [K02154]
  TCIRG1 (116822168): V-type proton ATPase 116 kDa subunit a isoform X1 [K02154]
  ATP6V0A4 (116825720): V-type proton ATPase 116 kDa subunit a [K02154]
  ATP6V0A2 (116836712): V-type proton ATPase 116 kDa subunit a isoform X1 [K02154]
  ATP6V0C (116836030): V-type proton ATPase 16 kDa proteolipid subunit isoform X1 [K02155]
  ATP6V0B (116816403): V-type proton ATPase 21 kDa proteolipid subunit [K03661]
  116818142: V-type H+-transporting ATPase S1 subunit [K03662]
  ATP6AP1 (116833535): V-type proton ATPase subunit S1 [K03662]
  LAMTOR3 (116815031): ragulator complex protein LAMTOR3 [K04370]
  CLTA (116832500): clathrin light chain A isoform X1 [K04644]
  CLTB (116830116): clathrin light chain B isoform X1 [K04645]
  116815918: clathrin heavy chain 2-like isoform X1 [K04646]
  CLTC (116827411): clathrin heavy chain 1 isoform X1 [K04646]
  MCOLN1 (116817900): mucolipin-1 isoform X1 [K04992]
  MCOLN2 (116835750): mucolipin-2 [K04993]
  MCOLN3 (116835754): mucolipin-3 [K04994]
  CLCN7 (116825512): chloride channel 7 [K05016]
  TLR3 (116835913): toll-like receptor 3 [K05401]
  TLR7 (116825972): toll-like receptor 7 [K05404]
  ABCA2 (116824674): ATP-binding cassette sub-family A member 2 isoform X1 [K05642]
  ABCA5 (116834875): ATP-binding cassette sub-family A member 5 [K05648]
  ABCB9 (116836795): ATP-binding cassette sub-family B member 9 isoform X1 [K05656]
  PLA2G15 (116829069): lysosomal phospholipase A and acyltransferase [K06129; EC 3.1.1.5]
  CD63 (116827771): CD63 antigen [K06497]
  116834740: tetraspanin-7-like [K06497]
  CD68 (116828320): macrosialin isoform X1 [K06501]
  LAMP2 (116817195): lysosome-associated membrane glycoprotein 2 isoform X1 [K06528]
  LAMP1 (116823347): lysosome-associated membrane glycoprotein 1 [K06528]
  LAMP3 (116838551): lysosome-associated membrane glycoprotein 3 isoform X1 [K06562]
  IGF2R (116832453): cation-independent mannose-6-phosphate receptor [K06564]
  MTOR (116821919): serine/threonine-protein kinase mTOR isoform X1 [K07203; EC 2.7.11.1]
  RPTOR (116834885): regulatory-associated protein of mTOR isoform X1 [K07204]
  RAB7A (116837147): ras-related protein Rab-7a [K07897; EC 3.6.5.2]
  116818144: ADP-ribosylation factor-like protein 8B [K07955]
  ARL8B (116827045): ADP-ribosylation factor-like protein 8B [K07955]
  ARL8A (116831698): LOW QUALITY PROTEIN: ADP-ribosylation factor-like protein 8A [K07955]
  SLC2A6 (116817408): MFS transporter, SP family, solute carrier family 2 (facilitated glucose transporter), member 6 [K08144]
  GNPTAB (116825717): N-acetylglucosamine-1-phosphotransferase subunits alpha/beta [K08239; EC 2.7.8.17]
  MLST8 (116823687): target of rapamycin complex subunit LST8 isoform X1 [K08266]
  BLOC1S4 (116837092): biogenesis of lysosome-related organelles complex 1 subunit 4 isoform X1 [K08366]
  STX17 (116828732): syntaxin-17 [K08491]
  SNAP29 (116815912): synaptosomal-associated protein 29 [K08509]
  VAMP8 (116830679): vesicle-associated membrane protein 8 [K08512]
  VAMP7 (116833221): vesicle-associated membrane protein 7 isoform X1 [K08515]
  CTSZ (116826100): cathepsin Z [K08568; EC 3.4.18.1]
  CTSW (116838797): cathepsin W [K08569; EC 3.4.22.-]
  TFE3 (116818910): transcription factor E3 [K09105]
  MITF (116820405): microphthalmia-associated transcription factor isoform X1 [K09455]
  GNPTG (116830172): N-acetylglucosamine-1-phosphate transferase, gamma subunit [K10087]
  M6PR (116823848): cation-dependent mannose-6-phosphate receptor isoform X1 [K10089]
  116825971: toll-like receptor 8 isoform X1 [K10170]
  TLR8 (116834084): toll-like receptor 8 [K10170]
  HGSNAT (116834476): heparan-alpha-glucosaminide N-acetyltransferase isoform X1 [K10532; EC 2.3.1.78]
  TELO2 (116834641): telomere length regulation protein [K11137]
  AP2A1 (116817983): LOW QUALITY PROTEIN: AP-2 complex subunit alpha-1 [K11824]
  AP2A2 (116828148): AP-2 complex subunit alpha-2 isoform X1 [K11824]
  AP2B1 (116830255): AP-2 complex subunit beta isoform X1 [K11825]
  AP2M1 (116838538): AP-2 complex subunit mu isoform X1 [K11826]
  AP2S1 (116828342): AP-2 complex subunit sigma isoform X1 [K11827]
  SLC17A5 (116815596): MFS transporter, ACS family, solute carrier family 17 (sodium-dependent inorganic phosphate cotransporter), member 5 [K12301]
  ENTPD4 (116826015): ectonucleoside triphosphate diphosphohydrolase 4 isoform X1 [K12305; EC 3.6.1.6]
  116838586: MFS transporter, DHA1 family, ceroid-lipofuscinosis neuronal protein 7 [K12307]
  MFSD8 (116839823): MFS transporter, DHA1 family, ceroid-lipofuscinosis neuronal protein 7 [K12307]
  GLB1 (116825575): beta-galactosidase [K12309; EC 3.2.1.23]
  CTBS (116835755): di-N-acetylchitobiase [K12310; EC 3.2.1.-]
  MAN2B1 (116817752): lysosomal alpha-mannosidase isoform X1 [K12311; EC 3.2.1.24]
  116832931: LOW QUALITY PROTEIN: lysosomal alpha-glucosidase-like [K12316; EC 3.2.1.20]
  GAA (116834840): lysosomal alpha-glucosidase isoform X1 [K12316; EC 3.2.1.20]
  SLC11A1 (116815803): natural resistance-associated macrophage protein 1 [K12347]
  ASAH1 (116835381): acid ceramidase [K12348; EC 3.5.1.23]
  SMPD1 (116831339): sphingomyelin phosphodiesterase [K12350; EC 3.1.4.12]
  CLN6 (116815735): ceroid-lipofuscinosis neuronal protein 6 [K12359]
  116835417: protein CLN8-like [K12360]
  116835419: protein CLN8-like [K12360]
  116835424: protein CLN8-like [K12360]
  HEXB (116815319): beta-hexosaminidase subunit beta [K12373; EC 3.2.1.52]
  HEXA (116818484): beta-hexosaminidase subunit alpha isoform X1 [K12373; EC 3.2.1.52]
  116829309: saposin [K12382]
  116829311: saposin [K12382]
  GM2A (116819806): ganglioside GM2 activator [K12383]
  SCARB2 (116817700): lysosome membrane protein 2 [K12384]
  NPC1 (116834002): Niemann-Pick C1 protein [K12385]
  CTNS (116827837): cystinosin [K12386]
  LAPTM4A (116821176): lysosomal-associated transmembrane protein [K12387]
  LAPTM4B (116827283): lysosomal-associated transmembrane protein [K12387]
  LAPTM5 (116837643): lysosomal-associated transmembrane protein [K12387]
  SORT1 (116836182): sortilin [K12388]
  CLN3 (116826719): battenin [K12389]
  CLN5 (116836337): ceroid-lipofuscinosis neuronal protein 5 [K12390]
  AP1G1 (116838692): AP-1 complex subunit gamma-1 isoform X1 [K12391]
  AP1B1 (116815896): AP-1 complex subunit beta-1 isoform X1 [K12392]
  AP1M1 (116823146): AP-1 complex subunit mu-1 [K12393]
  AP1M2 (116824841): AP-1 complex subunit mu-2 [K12393]
  AP1S1 (116817069): AP-1 complex subunit sigma-1A [K12394]
  AP1S2 (116821842): AP-1 complex subunit sigma-2 isoform X1 [K12394]
  AP3D1 (116829310): AP-3 complex subunit delta-1 isoform X1 [K12396]
  AP3B2 (116831272): AP-3 complex subunit beta-2 isoform X1 [K12397]
  AP3B1 (116832180): AP-3 complex subunit beta-1 isoform X1 [K12397]
  AP3M1 (116819534): AP-3 complex subunit mu-1 isoform X1 [K12398]
  AP3M2 (116821397): AP-3 complex subunit mu-2 [K12398]
  AP3S1 (116829971): AP-3 complex subunit sigma-1 isoform X1 [K12399]
  AP4E1 (116823790): AP-4 complex subunit epsilon-1 isoform X1 [K12400]
  AP4B1 (116816942): AP-4 complex subunit beta-1 [K12401]
  AP4M1 (116815681): AP-4 complex subunit mu-1 [K12402]
  AP4S1 (116820638): AP-4 complex subunit sigma-1 isoform X1 [K12403]
  GGA2 (116816764): ADP-ribosylation factor-binding protein GGA2 isoform X1 [K12404]
  GGA1 (116824108): ADP-ribosylation factor-binding protein GGA1 isoform X1 [K12404]
  GGA3 (116832269): ADP-ribosylation factor-binding protein GGA3 isoform X1 [K12404]
  CTSA (116831191): lysosomal protective protein isoform X1 [K13289; EC 3.4.16.5]
  NPC2 (116837543): Niemann-Pick C2 protein [K13443]
  SUMF1 (116827040): formylglycine-generating enzyme isoform X1 [K13444; EC 1.8.3.7]
  TPCN2 (116819290): two pore calcium channel protein 2 isoform X1 [K14077]
  SLC36A4 (116818383): proton-coupled amino acid transporter 4 isoform X1 [K14209]
  116819771: proton-coupled amino acid transporter 1-like isoform X1 [K14209]
  ACP5 (116830556): tartrate-resistant acid phosphatase type 5 isoform X1 [K14379; EC 3.1.3.2]
  ACP2 (116825874): lysosomal acid phosphatase isoform X1 [K14410; EC 3.1.3.2]
  SLC15A3 (116830858): solute carrier family 15 (peptide/histidine transporter), member 3/4 [K14638]
  SLC15A4 (116831313): solute carrier family 15 (peptide/histidine transporter), member 3/4 [K14638]
  SLC38A9 (116818242): solute carrier family 38 (sodium-coupled neutral amino acid transporter), member 9 [K14995]
  SLC29A1 (116819043): solute carrier family 29 (equilibrative nucleoside transporter), member 1/2/3 [K15014]
  SLC29A3 (116826689): solute carrier family 29 (equilibrative nucleoside transporter), member 1/2/3 [K15014]
  SLC29A2 (116838776): solute carrier family 29 (equilibrative nucleoside transporter), member 1/2/3 [K15014]
  TFEB (116817847): transcription factor EB isoform X1 [K15590]
  116839979: Ras-related GTP-binding protein A/B [K16185]
  RRAGC (116822220): ras-related GTP-binding protein C isoform X1 [K16186]
  RRAGD (116824371): ras-related GTP-binding protein D isoform X1 [K16186]
  LAMTOR5 (116839174): ragulator complex protein LAMTOR5 [K16344]
  BLOC1S2 (116823614): biogenesis of lysosome-related organelles complex 1 subunit 2 [K16750]
  TPCN1 (116817874): two pore calcium channel protein 1 [K16896]
  VPS26A (116833606): vacuolar protein sorting-associated protein 26A isoform X1 [K18466]
  VPS26B (116837730): vacuolar protein sorting-associated protein 26B [K18466]
  116824316: vacuolar protein sorting-associated protein 29 isoform X1 [K18467]
  VPS29 (116836758): vacuolar protein sorting-associated protein 29 isoform X1 [K18467]
  VPS35 (116823494): vacuolar protein sorting-associated protein 35 [K18468]
  AP5B1 (116838782): AP-5 complex subunit beta-1 [K19022]
  AP5S1 (116830301): AP-5 complex subunit sigma-1 [K19024]
  AP5Z1 (116817563): AP-5 complex subunit zeta-1 [K19025]
  SPG11 (116815744): spatacsin [K19026]
  ZFYVE26 (116821485): zinc finger FYVE domain-containing protein 26 [K19027]
  LITAF (116824395): lipopolysaccharide-induced tumor necrosis factor-alpha factor [K19363]
  VPS13A (116830810): vacuolar protein sorting-associated protein 13A isoform X1 [K19525]
  VPS13C (116835582): vacuolar protein sorting-associated protein 13C isoform X1 [K19525]
  SNAPIN (116832750): LOW QUALITY PROTEIN: SNARE-associated protein Snapin [K20002]
  OSBPL1A (116835832): oxysterol-binding protein-related protein 1 isoform X1 [K20174]
  OSBPL2 (116837681): oxysterol-binding protein-related protein 2 isoform X1 [K20174]
  VPS11 (116827962): vacuolar protein sorting-associated protein 11 homolog [K20179]
  VPS16 (116829265): vacuolar protein sorting-associated protein 16 homolog isoform X1 [K20180]
  VPS18 (116818282): vacuolar protein sorting-associated protein 18 homolog [K20181]
  VPS33A (116836812): vacuolar protein sorting-associated protein 33A [K20182]
  VPS39 (116832802): vam6/Vps39-like protein isoform X1 [K20183]
  VPS41 (116834772): vacuolar protein sorting-associated protein 41 homolog isoform X1 [K20184]
  BLOC1S1 (116827817): biogenesis of lysosome-related organelles complex 1 subunit 1 [K20185]
  BLOC1S3 (116835315): biogenesis of lysosome-related organelles complex 1 subunit 3 [K20186]
  BLOC1S5 (116818027): biogenesis of lysosome-related organelles complex 1 subunit 5 isoform X1 [K20187]
  BLOC1S6 (116830916): biogenesis of lysosome-related organelles complex 1 subunit 6 [K20188]
  DTNBP1 (116820264): dysbindin isoform X1 [K20189]
  LAMTOR1 (116832447): ragulator complex protein LAMTOR1 [K20397]
  LAMTOR2 (116831822): ragulator complex protein LAMTOR2 [K20398]
  LAMTOR4 (116817064): ragulator complex protein LAMTOR4 [K20399]
  116816861: DEP domain-containing mTOR-interacting protein-like isoform X1 [K20402]
  DEPTOR (116822973): DEP domain-containing mTOR-interacting protein isoform X1 [K20402]
  TTI1 (116814657): TELO2-interacting protein 1 [K20403]
  OSBP (116816862): oxysterol-binding protein 1 isoform X1 [K20456]
  OSBPL6 (116817956): oxysterol-binding protein-related protein 6 [K20463]
  OSBPL3 (116820997): oxysterol-binding protein-related protein 3 isoform X1 [K20463]
  OSBPL7 (116831420): oxysterol-binding protein-related protein 7 [K20463]
  OSBPL5 (116816361): oxysterol-binding protein-related protein 5 isoform X1 [K20464]
  KXD1 (116826215): kxDL motif-containing protein 1 [K20818]
  BORCS5 (116838040): BLOC-1-related complex subunit 5 [K20819]
  116815110: BLOC-1-related complex subunit 6-like [K20820]
  116829105: BLOC-1-related complex subunit 6-like [K20820]
  BORCS7 (116817104): BLOC-1-related complex subunit 7 [K20821]
  SLC11A2 (116828533): natural resistance-associated macrophage protein 2 [K21398]
  FIG4 (116821448): phosphatidylinositol 3,5-bisphosphate 5-phosphatase [K22913; EC 3.1.3.-]
  PLEKHM1 (116826957): pleckstrin homology domain-containing family M member 1 isoform X1 [K23282]
  OSTM1 (116825553): osteopetrosis-associated transmembrane protein 1 [K23863]
  DMXL2 (116823796): dmX-like protein 2 isoform X1 [K24155]
  DMXL1 (116836206): dmX-like protein 1 isoform X1 [K24155]
  ROGDI (116833276): protein rogdi [K24628]
  WDR7 (116837829): WD repeat-containing protein 7 isoform X1 [K24738]
  TMEM175 (116823770): TMEM175 potassium channel family protein [K24915]
  NCOA7 (116826117): nuclear receptor coactivator 7 [K25442]
  NCOA7 (116839787): nuclear receptor coactivator 7-like isoform X1 [K25442]
  LYSET (116827595): transmembrane protein 251 [K26747]
  GPR155 (116827207): lysosomal cholesterol signaling protein [K28455]
